MapMan bin: Cell cycle organisation > DNA replication > preinitiation > MCM replicative DNA helicase complex > component MCM7
Species: Ananas comosus
Database: MapMan bin assignment (PLAZA 5.0)
Identifier: 13.2.1.2.6
Parent bin: Cell cycle organisation > DNA replication > preinitiation > MCM replicative DNA helicase complex

Genes assigned to this bin (1):
- LOC109719779 (DNA replication licensing factor MCM7)
